Cysteine and methionine metabolism - Thermoactinomyces vulgaris
KEGG pathway tvu00270
Organism: Thermoactinomyces vulgaris (Prokaryotes > Bacteria > Bacilli > Thermoactinomyces)
Derived from the reference map by orthology, which does not show that the pathway is active here.
Class: Metabolism > Amino acid metabolism

[Methionine salvage pathway (module M00034, complete in this genome)]
1) L-Methionine => S-Adenosyl-L-methionine. Orthophosphate + Diphosphate + S-Adenosyl-L-methionine <=> ATP + L-Methionine + H2O (R00177, EC 2.5.1.6). Catalysed by S-adenosylmethionine synthetase: AB849_005600.
2) S-Adenosyl-L-methionine => S-Adenosylmethioninamine. S-Adenosyl-L-methionine + H+ <=> S-Adenosylmethioninamine + CO2 (R00178, EC 4.1.1.50). Catalysed by S-adenosylmethionine decarboxylase: AB849_006390.
3) S-Adenosylmethioninamine => 5'-Methylthioadenosine. S-Adenosylmethioninamine + Putrescine <=> 5'-Methylthioadenosine + Spermidine (R01920, EC 2.5.1.16). Catalysed by spermidine synthase: AB849_000245, AB849_005085.
4) 5'-Methylthioadenosine => 5-Methylthio-D-ribose. 5'-Methylthioadenosine + H2O <=> Adenine + 5-Methylthio-D-ribose (R01401, EC 3.2.2.9). Catalysed by adenosylhomocysteine nucleosidase: AB849_007690.
5) 5-Methylthio-D-ribose => S-Methyl-5-thio-D-ribose 1-phosphate. ATP + 5-Methylthio-D-ribose <=> ADP + S-Methyl-5-thio-D-ribose 1-phosphate (R04143, EC 2.7.1.100). Catalysed by 5-methylthioribose kinase: AB849_002695.
Alternative to steps 4-5: 5'-Methylthioadenosine => S-Methyl-5-thio-D-ribose 1-phosphate. 5'-Methylthioadenosine + Orthophosphate <=> Adenine + S-Methyl-5-thio-D-ribose 1-phosphate (R01402, EC 2.4.2.28). Catalysed by purine-nucleoside/S-methyl-5'-thioadenosine phosphorylase / adenosine deaminase: pgeF (AB849_009550).
6) S-Methyl-5-thio-D-ribose 1-phosphate <=> S-Methyl-5-thio-D-ribulose 1-phosphate (R04420, EC 5.3.1.23). Catalysed by methylthioribose-1-phosphate isomerase: mtnA (AB849_002690).
7) S-Methyl-5-thio-D-ribulose 1-phosphate => 2,3-Diketo-5-methylthiopentyl-1-phosphate. S-Methyl-5-thio-D-ribulose 1-phosphate <=> 2,3-Diketo-5-methylthiopentyl-1-phosphate + H2O (R07392, EC 4.2.1.109). Catalysed by methylthioribulose-1-phosphate dehydratase: mtnB (AB849_002705).
8) 2,3-Diketo-5-methylthiopentyl-1-phosphate <=> 2-Hydroxy-3-keto-5-methylthiopentenyl-1-phosphate (R07393, EC 5.3.2.5). Catalysed by 2,3-diketo-5-methylthiopentyl-1-phosphate enolase: AB849_002715.
9) 2-Hydroxy-3-keto-5-methylthiopentenyl-1-phosphate => 1,2-Dihydroxy-5-(methylthio)pent-1-en-3-one. 2-Hydroxy-3-keto-5-methylthiopentenyl-1-phosphate + H2O <=> 1,2-Dihydroxy-5-(methylthio)pent-1-en-3-one + Orthophosphate (R07394, EC 3.1.3.87). Catalysed by 2-hydroxy-3-keto-5-methylthiopentenyl-1-phosphate phosphatase: AB849_002710.
10) 1,2-Dihydroxy-5-(methylthio)pent-1-en-3-one => 4-Methylthio-2-oxobutanoic acid. 1,2-Dihydroxy-5-(methylthio)pent-1-en-3-one + Oxygen <=> 4-Methylthio-2-oxobutanoic acid + Formate (R07364, EC 1.13.11.54). Catalysed by 1,2-dihydroxy-3-keto-5-methylthiopentene dioxygenase: AB849_002700.
11) 4-Methylthio-2-oxobutanoic acid <=> L-Methionine. L-Glutamine + 4-Methylthio-2-oxobutanoic acid <=> 2-Oxoglutaramate + L-Methionine (R12507, EC 2.6.1.117). Catalysed by L-glutamine---4-(methylsulfanyl)-2-oxobutanoate aminotransferase: AB849_008570.

[Methionine biosynthesis, aspartate => homoserine => methionine (module M00017, complete in this genome)]
1) L-Aspartate => 4-Phospho-L-aspartate. ATP + L-Aspartate <=> ADP + 4-Phospho-L-aspartate (R00480, EC 2.7.2.4). Catalysed by aspartate kinase: AB849_000745, dapG (AB849_010425).
2) 4-Phospho-L-aspartate => L-Aspartate 4-semialdehyde. L-Aspartate 4-semialdehyde + Orthophosphate + NADP+ <=> 4-Phospho-L-aspartate + NADPH + H+ (R02291, EC 1.2.1.11). Catalysed by aspartate-semialdehyde dehydrogenase: AB849_010420.
3) L-Aspartate 4-semialdehyde <=> L-Homoserine. L-Homoserine + NAD+ <=> L-Aspartate 4-semialdehyde + NADH + H+ (R01773, EC 1.1.1.3). Catalysed by homoserine dehydrogenase: AB849_001530, AB849_007400. Alternatively: L-Homoserine + NADP+ <=> L-Aspartate 4-semialdehyde + NADPH + H+ (R01775, EC 1.1.1.3). Catalysed by homoserine dehydrogenase: AB849_001530, AB849_007400.
4) L-Homoserine <=> O-Succinyl-L-homoserine. Succinyl-CoA + L-Homoserine <=> CoA + O-Succinyl-L-homoserine (R01777, EC 2.3.1.46). Catalysed by homoserine O-acetyltransferase/O-succinyltransferase: AB849_000725.
5) O-Succinyl-L-homoserine => L-Cystathionine. O-Succinyl-L-homoserine + L-Cysteine <=> L-Cystathionine + Succinate (R03260, EC 2.5.1.48). Catalysed by cystathionine gamma-synthase: AB849_008645.
6) From the product of step 3: L-Homoserine => O-Phospho-L-homoserine. ATP + L-Homoserine <=> ADP + O-Phospho-L-homoserine (R01771, EC 2.7.1.39). Catalysed by homoserine kinase: AB849_012935.
7) O-Phospho-L-homoserine => L-Cystathionine. Reaction R13363. No gene is listed for this step.
8) L-Cystathionine => L-Homocysteine. L-Cystathionine + H2O <=> L-Homocysteine + Ammonia + Pyruvate (R01286, EC 4.4.1.13). Catalysed by cysteine-S-conjugate beta-lyase: AB849_008650.
9) L-Homocysteine => L-Methionine. 5-Methyltetrahydrofolate + L-Homocysteine <=> Tetrahydrofolate + L-Methionine (R00946, EC 2.1.1.13). Catalysed by 5-methyltetrahydrofolate--homocysteine methyltransferase: metH (AB849_006345); methionine synthase / methylenetetrahydrofolate reductase (NADH): AB849_006350.

[Cysteine biosynthesis, serine => cysteine (module M00021, complete in this genome)]
1) L-Serine <=> O-Acetyl-L-serine. L-Serine + Acetyl-CoA <=> O-Acetyl-L-serine + CoA (R00586, EC 2.3.1.30). Catalysed by serine O-acetyltransferase: cysE (AB849_004075).
2) O-Acetyl-L-serine + Hydrogen sulfide => L-Cysteine. O-Acetyl-L-serine + Hydrogen sulfide <=> L-Cysteine + Acetate (R00897, EC 2.5.1.47). Catalysed by cysteine synthase: cysK (AB849_004235), cysK (AB849_009370).

[Cysteine biosynthesis, methionine => cysteine (module M00609, partly present)]
1) L-Methionine => S-Adenosyl-L-methionine. Reaction R00177 (AB849_005600), as in step 1 of module M00034.
2) S-Adenosyl-L-methionine <=> S-Adenosyl-L-homocysteine (R10404, EC 2.1.1.-). Catalysed by putative AdoMet-dependent methyltransferase: AB849_000435.
3) S-Adenosyl-L-homocysteine => S-Ribosyl-L-homocysteine. S-Adenosyl-L-homocysteine + H2O <=> S-Ribosyl-L-homocysteine + Adenine (R00194, EC 3.2.2.9). Catalysed by adenosylhomocysteine nucleosidase: AB849_007690.
4) S-Ribosyl-L-homocysteine => L-Homocysteine. Reaction R01291. No gene is listed for this step.
5) L-Homocysteine => L-Cystathionine. O-Acetyl-L-serine + L-Homocysteine <=> L-Cystathionine + Acetate (R10305, EC 2.5.1.134). Catalysed by cystathionine beta-synthase (O-acetyl-L-serine): cysK (AB849_002180).
6) L-Cystathionine <=> L-Cysteine. L-Cystathionine + H2O <=> L-Cysteine + Ammonia + 2-Oxobutanoate (R01001, EC 4.4.1.1). Catalysed by cystathionine gamma-lyase / homocysteine desulfhydrase: AB849_002175.

[Further reactions]
S-Adenosyl-L-homocysteine => L-Homocysteine. S-Adenosyl-L-homocysteine + H2O <=> Adenosine + L-Homocysteine (R00192, EC 3.13.2.1). Catalysed by adenosylhomocysteinase: AB849_009445.
L-Methionine => Methanethiol. L-Methionine + H2O <=> Methanethiol + Ammonia + 2-Oxobutanoate (R00654, EC 4.4.1.11). Catalysed by methionine-gamma-lyase: megL (AB849_006310).
Methanethiol => L-Methionine. O-Acetyl-L-homoserine + Methanethiol <=> L-Methionine + Acetate (R00651, EC 2.5.1.49). Catalysed by O-acetylhomoserine (thiol)-lyase: AB849_002020.
4-Methylthio-2-oxobutanoic acid => L-Methionine. L-Methionine + H2O + Oxygen <=> 4-Methylthio-2-oxobutanoic acid + Ammonia + Hydrogen peroxide (R00648, EC 1.4.3.2). Catalysed by L-amino-acid oxidase: AB849_001750.
5'-Methylthioadenosine => 5'-S-Methyl-5'-thioinosine. 5'-Methylthioadenosine + H2O <=> 5'-S-Methyl-5'-thioinosine + Ammonia (R09660, EC 3.5.4.31). Catalysed by 5-methylthioadenosine/S-adenosylhomocysteine deaminase: AB849_011635.
1,2-Dihydroxy-5-(methylthio)pent-1-en-3-one => 3-(Methylthio)propanoate. 1,2-Dihydroxy-5-(methylthio)pent-1-en-3-one + Oxygen <=> 3-(Methylthio)propanoate + Formate + CO (R07363, EC 1.13.11.53). Catalysed by 1,2-dihydroxy-3-keto-5-methylthiopentene dioxygenase: AB849_002700.
S-Inosyl-L-homocysteine => S-Adenosyl-L-homocysteine. S-Adenosyl-L-homocysteine + H2O <=> S-Inosyl-L-homocysteine + Ammonia (R00193, EC 3.5.4.28). Catalysed by 5-methylthioadenosine/S-adenosylhomocysteine deaminase: AB849_011635.
L-Homoserine => O-Acetyl-L-homoserine. Acetyl-CoA + L-Homoserine <=> CoA + O-Acetyl-L-homoserine (R01776, EC 2.3.1.31). Catalysed by homoserine O-acetyltransferase/O-succinyltransferase: AB849_000725.
O-Acetyl-L-homoserine => L-Homocysteine. O-Acetyl-L-homoserine + Hydrogen sulfide <=> L-Homocysteine + Acetate (R01287, EC 2.5.1.49). Catalysed by O-acetylhomoserine (thiol)-lyase: AB849_002020.
O-Acetyl-L-homoserine => L-Homocysteine. O-Acetyl-L-homoserine + Thiosulfate + Thioredoxin + H+ <=> L-Homocysteine + Sulfite + Thioredoxin disulfide + Acetate (R02026). Catalysed by cystathionine gamma-synthase: AB849_008645; O-acetylhomoserine (thiol)-lyase: AB849_002020.
O-Acetyl-L-homoserine => L-Cystathionine. O-Acetyl-L-homoserine + L-Cysteine <=> L-Cystathionine + Acetate (R03217, EC 2.5.1.48). Catalysed by cystathionine gamma-synthase: AB849_008645.
O-Succinyl-L-homoserine => 2-Oxobutanoate. O-Succinyl-L-homoserine + H2O <=> 2-Oxobutanoate + Succinate + Ammonia (R00999, EC 2.5.1.48). Catalysed by cystathionine gamma-synthase: AB849_008645.
2-Oxobutanoate <=> (S)-2-Aminobutanoate. (S)-2-Aminobutanoate + 2-Oxoglutarate <=> 2-Oxobutanoate + L-Glutamate (R10991, EC 2.6.1.42). Catalysed by branched-chain amino acid aminotransferase: ilvE (AB849_012925).
O-Succinyl-L-homoserine => L-Homocysteine. O-Succinyl-L-homoserine + Hydrogen sulfide <=> L-Homocysteine + Succinate (R01288, EC 2.5.1.48). Catalysed by cystathionine gamma-synthase: AB849_008645.
L-Cysteine <=> Pyruvate. L-Cysteine + H2O <=> Hydrogen sulfide + Pyruvate + Ammonia (R00782, EC 4.4.1.1, 4.4.1.13). Catalysed by cysteine-S-conjugate beta-lyase: AB849_008650; cystathionine gamma-lyase / homocysteine desulfhydrase: AB849_002175.
3-Sulfino-L-alanine => 3-Sulfinylpyruvate. 3-Sulfino-L-alanine + 2-Oxoglutarate <=> 3-Sulfinylpyruvate + L-Glutamate (R02619, EC 2.6.1.1). Catalysed by aspartate aminotransferase: AB849_011600.
Mercaptopyruvate => 3-Mercaptolactate. 3-Mercaptolactate + NAD+ <=> Mercaptopyruvate + NADH + H+ (R03104, EC 1.1.1.27). Catalysed by L-lactate dehydrogenase: AB849_006125.
L-Cysteine <=> Mercaptopyruvate. L-Cysteine + 2-Oxoglutarate <=> Mercaptopyruvate + Glutamate (R00896, EC 2.6.1.1). Catalysed by aspartate aminotransferase: AB849_011600.
L-Cysteate <=> 3-Sulfopyruvate. L-Cysteate + 2-Oxoglutarate <=> 3-Sulfopyruvate + L-Glutamate (R02433, EC 2.6.1.1). Catalysed by aspartate aminotransferase: AB849_011600.
D-Cysteine => Pyruvate. D-Cysteine + H2O <=> Hydrogen sulfide + Ammonia + Pyruvate (R01874, EC 4.4.1.15). Catalysed by D-cysteine desulfhydrase: AB849_011830.
L-Cystine => Thiocysteine. L-Cystine + H2O <=> Pyruvate + Ammonia + Thiocysteine (R02408, EC 4.4.1.1, 4.4.1.13). Catalysed by cysteine-S-conjugate beta-lyase: AB849_008650; cystathionine gamma-lyase / homocysteine desulfhydrase: AB849_002175.
L-Serine => Dehydroalanine. L-Serine <=> Dehydroalanine + H2O (R00590, EC 4.3.1.17). Catalysed by L-serine dehydratase: sdaAB (AB849_009805), sdaAA (AB849_009810).
3-Phosphonooxypyruvate <=> 3-Phospho-D-glycerate. 3-Phospho-D-glycerate + NAD+ <=> 3-Phosphonooxypyruvate + NADH + H+ (R01513, EC 1.1.1.95). Catalysed by D-3-phosphoglycerate dehydrogenase / 2-oxoglutarate reductase: AB849_012140.
O-Phospho-L-serine => L-Cysteine. O-Phospho-L-serine + Hydrogen sulfide <=> L-Cysteine + Orthophosphate (R07274, EC 2.5.1.47). Catalysed by cysteine synthase: cysK.
L-Methionine S-oxide => L-Methionine. L-Methionine + Thioredoxin disulfide + H2O <=> L-Methionine S-oxide + Thioredoxin (R02025, EC 1.8.4.14). Catalysed by L-methionine (R)-S-oxide reductase: AB849_007805.
(2R)-3-Sulfolactate <=> 3-Sulfopyruvate. (2R)-3-Sulfolactate + NAD+ <=> 3-Sulfopyruvate + NADH + H+ (R07136, EC 1.1.1.37). Catalysed by malate dehydrogenase: mdh (AB849_001185).

[Modules complete in this genome]
Cysteine biosynthesis, serine => cysteine (M00021)
Methionine salvage pathway (M00034)
Methionine biosynthesis, aspartate => homoserine => methionine (M00017)
